Organism: Cordyceps militaris CM01. Proteins placed by automatic annotation (unreviewed entries).

Sub-pathway: L-kynurenine from L-tryptophan
Step 2 of 2: arylformamidase (EC 3.5.1.9). Genes: CCM_05607 (G3JKL0)
  N-formyl-L-kynurenine + H2O = L-kynurenine + formate + H(+) [RHEA:13009]

Pathway: L-tryptophan degradation via kynurenine pathway (amino-acid degradation) in Cordyceps militaris CM01.
